Pathway: Other glycan degradation - Limnoglobus roseus
KEGG pathway lrs00511
Organism: Limnoglobus roseus (Prokaryotes > Bacteria > Planctomycetota > Limnoglobus)
The steps and any description are KEGG's general ones. This genome's genes are matched to them by orthology.
Class: Metabolism > Glycan biosynthesis and metabolism

[Genes]
  PX52LOC_04970: putative retaining sialidase [K01186; EC 3.2.1.18]
  PX52LOC_00021: putative retaining sialidase [K01186; EC 3.2.1.18]
  PX52LOC_03356: GH2 + Glyco_hydro_106 + Abhydrolase_3 - retaining glycoside hydrolase [K01190; EC 3.2.1.23]
  PX52LOC_02754: N4-(beta-N-acetylglucosaminyl)-L-asparaginase [K01444; EC 3.5.1.26]
